Wax and plasmalogen biosynthesis

Organism: Canis familiaris
Source: Reactome R-CFA-8848584; GO: lipid metabolic process (GO:0006629)

Inferred computationally, by protein orthology, from the curated human pathway; names of forms and residue numbers follow that pathway's proteins.

Parent pathway: Metabolism of lipids
Sub-pathways:
- Plasmalogen biosynthesis
- Wax biosynthesis

PMID: 10553003, 15220348, 15220349, 11275267

Members (sub-pathways included) (7): AGPS, AWAT2, DGAT2L6, DHRS7B, FAR1, FAR2, GNPAT